# Protein biosynthesis > ribosome biogenesis > large ribosomal subunit (LSU) > LSU proteome > component RPL13a

Organism: Coffea canephora
Source: MapMan bin assignment (PLAZA 5.0)

Genes assigned to this bin (2):
- Cc01_g17000
- Cc03_g07750

Identifier: 17.1.2.1.14
Parent bin: Protein biosynthesis > ribosome biogenesis > large ribosomal subunit (LSU) > LSU proteome
